One subsystem of EMBL GEMs Sphingomonas taxi ATCC 55669, a genome-scale metabolic model of Sphingomonas taxi ATCC 55669: 6 reactions and 4 genes.
The model file names no subsystems; reactions are grouped by the subsystem or pathway that their identifiers have in BiGG, VMH, KEGG or MetaCyc, so a group may be only a fragment of its pathway.

1. Acetyl CoA C acyltransferase  decanoyl CoA, EC 2.3.1.16
   Acetyl-CoA + Decanoyl CoA <-> 3-Oxododecanoyl-CoA + CoA  (cytosol)
   Genes: WP_038658347.1

2. Acetyl CoA C acyltransferase  dodecanoyl CoA
   Acetyl-CoA + Dodecanoyl CoA n C120CoA <-> 3-Oxotetradecanoyl-CoA + CoA  (cytosol)
   Genes: WP_038658347.1

3. Acyl CoA dehydrogenase  2 methylbutnoyl CoA, EC 1.3.99.2
   O2 + 2 2-Methylbutanoyl-CoA -> 2 H2O + 2 Trans-2-Methylbut-2-enoyl-CoA  (cytosol)
   Genes: WP_038662932.1

4. Acyl CoA dehydrogenase  decanoyl CoA, EC 1.1.1, 1.3.99.3
   NAD+ + Decanoyl CoA <-> Trans-Dec-2-enoyl-CoA + H+ + NADH  (cytosol)
   Genes: WP_038662932.1 or WP_038667358.1

5. Acyl CoA dehydrogenase  dodecanoyl CoA
   NAD+ + Dodecanoyl CoA n C120CoA <-> H+ + NADH + Trans Dodec 2 enoyl CoA  (cytosol)
   Genes: WP_038662932.1 or WP_038667358.1

6. 3 hydroxyacyl CoA dehydrogenase
   NAD+ + 3-Hydroxy-2-methylpropanoate -> H+ + NADH + S Methylmalonate semialdehyde  (cytosol)
   Genes: WP_038658344.1

Genes: WP_038658347.1, WP_038662932.1, WP_038667358.1, WP_038658344.1

Subsystem: Lipids